Organism: Paractinoplanes atraurantiacus. Proteins placed by automatic annotation (unreviewed entries).

Other members. Genes: SAMN05421748_101263 (A0A285F2H0)

Pathway: L-phenylalanine degradation (amino-acid degradation) in Paractinoplanes atraurantiacus.
